LOC_Os02g09480 targets
Oryza sativa Japonica Group, PlantRegMap

Genes with the motif in their promoter (186):
ChrUn.fgenesh.gene.22 HKT2;1 LOC_Os01g02740 LOC_Os01g02980 LOC_Os01g19120 LOC_Os01g24510 LOC_Os01g33869 LOC_Os01g34310 LOC_Os01g35240 LOC_Os01g35560 LOC_Os01g38790 LOC_Os01g38860 LOC_Os01g43380 LOC_Os01g45540 LOC_Os01g45790 LOC_Os01g47110 LOC_Os01g50120 LOC_Os01g51950 LOC_Os01g54080 LOC_Os01g56690 LOC_Os01g60549 LOC_Os01g60569 LOC_Os01g60590 LOC_Os01g63320 LOC_Os01g63340
LOC_Os01g64060 LOC_Os01g65510 LOC_Os01g73390 LOC_Os02g05960 LOC_Os02g16880 LOC_Os02g21960 LOC_Os02g22230 LOC_Os02g24632 LOC_Os02g27060 LOC_Os02g30160 LOC_Os02g37680 LOC_Os02g38890 LOC_Os02g53640 LOC_Os02g55480 LOC_Os03g09200 LOC_Os03g10950 LOC_Os03g12650 LOC_Os03g13590 LOC_Os03g15850 LOC_Os03g16430 LOC_Os03g25314 LOC_Os03g26770 LOC_Os03g32490 LOC_Os03g36460 LOC_Os03g37500
LOC_Os03g39284 LOC_Os03g41920 LOC_Os03g42550 LOC_Os03g53110 LOC_Os03g53980 LOC_Os03g60820 LOC_Os04g03440 LOC_Os04g03840 LOC_Os04g05380 LOC_Os04g05420 LOC_Os04g05820 LOC_Os04g09450 LOC_Os04g09470 LOC_Os04g15670 LOC_Os04g16874 LOC_Os04g22470 LOC_Os04g23600 LOC_Os04g26460 LOC_Os04g29350 LOC_Os04g31360 LOC_Os04g32430 LOC_Os04g33800 LOC_Os04g37520 LOC_Os04g38710 LOC_Os04g38910
LOC_Os04g44110 LOC_Os04g49620 LOC_Os04g50172 LOC_Os04g50176 LOC_Os04g51640 LOC_Os04g56800 LOC_Os04g56910 LOC_Os04g59230 LOC_Os05g22980 LOC_Os05g29130 LOC_Os05g33330 LOC_Os05g35620 LOC_Os05g49120 LOC_Os06g01520 LOC_Os06g01650 LOC_Os06g05050 LOC_Os06g08460 LOC_Os06g12910 LOC_Os06g13870 LOC_Os06g14870 LOC_Os06g17320 LOC_Os06g28460 LOC_Os06g29240 LOC_Os06g29280 LOC_Os06g33410
LOC_Os06g38330 LOC_Os06g41260 LOC_Os06g41620 LOC_Os06g49950 LOC_Os07g11680 LOC_Os07g13430 LOC_Os07g13910 LOC_Os07g13930 LOC_Os07g28390 LOC_Os07g32350 LOC_Os07g34260 LOC_Os07g41350 LOC_Os07g43720 LOC_Os08g04180 LOC_Os08g12980 LOC_Os08g13170 LOC_Os08g16280 LOC_Os08g21660 LOC_Os08g21670 LOC_Os08g30080 LOC_Os08g30170 LOC_Os08g32150 LOC_Os08g34760 LOC_Os08g36530 LOC_Os08g38690
LOC_Os08g42060 LOC_Os08g44124 LOC_Os09g01510 LOC_Os09g03670 LOC_Os09g04910 LOC_Os09g07140 LOC_Os09g12200 LOC_Os09g16080 LOC_Os09g16860 LOC_Os09g20980 LOC_Os09g23620 LOC_Os09g24965 LOC_Os09g25230 LOC_Os09g25430 LOC_Os09g25720 LOC_Os09g26390 LOC_Os09g27840 LOC_Os09g28200 LOC_Os09g30410 LOC_Os09g30474 LOC_Os09g36590 LOC_Os09g39880 LOC_Os10g01580 LOC_Os10g02120 LOC_Os10g03930
LOC_Os10g05440 LOC_Os10g06000 LOC_Os10g21212 LOC_Os10g24020 LOC_Os10g35250 LOC_Os10g41480 LOC_Os11g01970 LOC_Os11g05910 LOC_Os11g07400 LOC_Os11g07410 LOC_Os11g08285 LOC_Os11g09395 LOC_Os11g14090 LOC_Os11g17420 LOC_Os11g18100 LOC_Os11g20239 LOC_Os11g20440 LOC_Os11g24880 LOC_Os11g29640 LOC_Os11g30930 LOC_Os11g31250 LOC_Os11g34570 LOC_Os11g35460 LOC_Os11g42820 LOC_Os12g03570
LOC_Os12g07890 LOC_Os12g09000 LOC_Os12g17640 LOC_Os12g20240 LOC_Os12g22720 LOC_Os12g23990 LOC_Os12g24100 LOC_Os12g26260 LOC_Os12g27030 LOC_Os12g27930 LOC_Os12g29360
